Gluconeogenesis in Sporocytophaga myxococcoides

Class: Carbohydrate biosynthesis. Proteins placed by automatic annotation (unreviewed entries).

Member: pyruvate, water dikinase (EC 2.7.9.2). Genes: MYP_1486 (A0A098LDW8)
  pyruvate + ATP + H2O = phosphoenolpyruvate + AMP + phosphate + 2 H(+) [RHEA:11364]
Member: glucose-6-phosphate isomerase (EC 5.3.1.9). Genes: pgi (MYP_4121, A0A098LIS5)
  alpha-D-glucose 6-phosphate = beta-D-fructose 6-phosphate [RHEA:11816]
Member: triose-phosphate isomerase (EC 5.3.1.1). Genes: tpiA (MYP_4450, A0A098LJR4)
  D-glyceraldehyde 3-phosphate = dihydroxyacetone phosphate [RHEA:18585]
Member: phosphoenolpyruvate carboxykinase (ATP) (EC 4.1.1.49). Genes: pckA (MYP_464, A0A098LAR6)
  oxaloacetate + ATP = phosphoenolpyruvate + ADP + CO2 [RHEA:18617]
